CLPP: predicted functional interactions
Reactome functional interaction network. Organism: Homo sapiens.

- CLPP has a predicted functional interaction (classifier score) with LONP1 (0.90), PARL (0.90).